# Chromatin organisation > DNA methylation > RNA-independent DNA methylation > BRAT1-BRP1 anti-silencing regulator complex > component BRAT1

Organism: Lolium perenne
Source: MapMan bin assignment (PLAZA 5.0)

Genes assigned to this bin (1):
- V3.Lp_chr5_0G16534

Identifier: 12.5.2.6.1
Parent bin: Chromatin organisation > DNA methylation > RNA-independent DNA methylation > BRAT1-BRP1 anti-silencing regulator complex
